Menaquinone biosynthesis in Allobrachymonas denitrificans DSM 15123

Class: Quinol/quinone metabolism. Proteins placed by automatic annotation (unreviewed entries).

Sub-pathway: menaquinol from 1,4-dihydroxy-2-naphthoate
Step 1 of 2: 1,4-dihydroxy-2-naphthoate polyprenyltransferase (EC 2.5.1.74). Genes: menA (SAMN02745977_00449, A0A1H8DTQ4)
  an all-trans-polyprenyl diphosphate + 1,4-dihydroxy-2-naphthoate + H(+) = a 2-demethylmenaquinol + CO2 + diphosphate [RHEA:26478]
Step 2 of 2: demethylmenaquinone methyltransferase (EC 2.1.1.163); 2-methoxy-6-polyprenyl-1,4-benzoquinol methylase (EC 2.1.1.201). Genes: ubiE (SAMN02745977_02283, A0A1H8K881)
  a 2-demethylmenaquinol + S-adenosyl-L-methionine = a menaquinol + S-adenosyl-L-homocysteine + H(+) [RHEA:42640]
  a 2-methoxy-6-(all-trans-polyprenyl)benzene-1,4-diol + S-adenosyl-L-methionine = a 5-methoxy-2-methyl-3-(all-trans-polyprenyl)benzene-1,4-diol + S-adenosyl-L-homocysteine + H(+) [RHEA:28286]

Not placed at a step:
Member: 1,4-dihydroxy-2-naphthoyl-CoA synthase (EC 4.1.3.36). Genes: menB (SAMN02745977_00541, A0A1H8E2W2)
  2-succinylbenzoyl-CoA + H(+) = 1,4-dihydroxy-2-naphthoyl-CoA + H2O [RHEA:26562]
